Multi-process regulation > phosphatidylinositol and inositol phosphate system > degradation > SAC phosphoinositide phosphatase activities > SAC-group-I phosphoinositide 3,5-phosphatase
Vaccinium macrocarpon, MapMan bin assignment (PLAZA 5.0)

Identifier: 27.5.2.7.1
Parent bin: Multi-process regulation > phosphatidylinositol and inositol phosphate system > degradation > SAC phosphoinositide phosphatase activities

Genes assigned to this bin (5):
vmacro22016, vmacro00750, vmacro00749, vmacro17077, vmacro15072
